Monobactam biosynthesis - Allobosea vestrisii
KEGG pathway bves00261
Organism: Allobosea vestrisii (Prokaryotes > Bacteria > Alphaproteobacteria > Allobosea)
Projected from a reference pathway through KEGG orthologs, so not all of it need apply to this organism.
Class: Metabolism > Biosynthesis of other secondary metabolites

Monobactams are beta-lactam antibiotics containing a monocyclic beta-lactam nucleus, which is structurally different from penicillin and cephalosporin core structures with another fused ring. This diagram shows biosynthesis of nocardicin A, a naturally occurring monobactam, via the pentapeptide formed by condensation of L-4-hydroxyphenylglycine (L-pHPG), L-arginine and L-serine. Other naturally occurring monobactams are also shown but the biosynthetic pathway is not yet fully characterized. Sulfazecin and other 3-aminomonobactamic acid derivatives are derived from serine or threonine, and tabtoxinine-beta-lactam is a phytotoxin. Aztreonam, a synthetic monobactam originally isolated as SQ 26,180 from Chromobacterium violaceum, is the first clinically used monobactam.

Reactions
* L-Aspartate => 4-Phospho-L-aspartate. ATP + L-Aspartate <=> ADP + 4-Phospho-L-aspartate (R00480, EC 2.7.2.4). Catalysed by aspartate kinase: QO058_26700.
* Sulfate => Adenylyl sulfate. ATP + Sulfate <=> Diphosphate + Adenylyl sulfate (R00529, EC 2.7.7.4). Catalysed by sulfate adenylyltransferase subunit 1: cysN (QO058_00590); sulfate adenylyltransferase subunit 2: cysD (QO058_00585).
* Pyruvate + L-Aspartate 4-semialdehyde => (2S,4S)-4-Hydroxy-2,3,4,5-tetrahydrodipicolinate. L-Aspartate 4-semialdehyde + Pyruvate <=> (2S,4S)-4-Hydroxy-2,3,4,5-tetrahydrodipicolinate + H2O (R10147, EC 4.3.3.7). Catalysed by 4-hydroxy-tetrahydrodipicolinate synthase: QO058_11120, QO058_11800, QO058_12475, QO058_13885, QO058_18725, QO058_19625, QO058_20160, dapA (QO058_26845).
* (2S,4S)-4-Hydroxy-2,3,4,5-tetrahydrodipicolinate => 2,3,4,5-Tetrahydrodipicolinate. 2,3,4,5-Tetrahydrodipicolinate + NAD+ + H2O <=> (2S,4S)-4-Hydroxy-2,3,4,5-tetrahydrodipicolinate + NADH + H+ (R04198, EC 1.17.1.8). Catalysed by 4-hydroxy-tetrahydrodipicolinate reductase: dapB (QO058_21355).
* (2S,4S)-4-Hydroxy-2,3,4,5-tetrahydrodipicolinate => 2,3,4,5-Tetrahydrodipicolinate. 2,3,4,5-Tetrahydrodipicolinate + NADP+ + H2O <=> (2S,4S)-4-Hydroxy-2,3,4,5-tetrahydrodipicolinate + NADPH + H+ (R04199, EC 1.17.1.8). Catalysed by 4-hydroxy-tetrahydrodipicolinate reductase: dapB.

Other genes on the map
* QO058_09165: aspartate-semialdehyde dehydrogenase [K00133; EC 1.2.1.11]
